Organism: Phytophthora sojae strain P6497. Proteins placed by automatic annotation (unreviewed entries).

Other members. Genes: PHYSODRAFT_348923 (G4YGW8), PHYSODRAFT_347908 (G5A5R7)

Pathway: protein neddylation (protein modification) in Phytophthora sojae strain P6497.
